Transport, extracellular in Enterococcus caccae ATCC BAA 1240 (part 1 of 2)
Subsystem of AGORA2 Enterococcus caccae ATCC BAA 1240, a genome-scale metabolic model of Enterococcus caccae ATCC BAA 1240, version 2.01. It holds 162 reactions and 189 genes.

1. 1,5-Diaminopentane (cadaverine) export
   1,5-Diaminopentane [cytosol] -> 1,5-Diaminopentane [extracellular space]

2. 4-aminobenzoic acid transport via proton symport
   4-Aminobenzoate [extracellular space] + H+ [extracellular space] -> 4-Aminobenzoate [cytosol] + H+ [cytosol]

3. 4-Hydroxybenzoate transport via proton symport
   4-hydroxybenzoate [extracellular space] + H+ [extracellular space] <-> 4-hydroxybenzoate [cytosol] + H+ [cytosol]

4. 5-Fluorouracil transport via Faciliated Diffusion
   5-Fluorouracil [extracellular space] <-> 5-Fluorouracil [cytosol]

5. Acetaldehyde Reversible Transport
   Acetaldehyde [extracellular space] <-> Acetaldehyde [cytosol]

6. N-Acetyl-D-glucosamine transport via PEP:Pyr PTS, EC 2.7.1.69
   N-acetyl-D-glucosamine [extracellular space] + Phosphoenolpyruvate [cytosol] -> N-acetyl-D-glucosamine 6-phosphate(2-) [cytosol] + Pyruvate [cytosol]
   Genes: unknown gene and g.30368.CDS.973 and g.30368.CDS.567 and g.30368.CDS.567

7. Transport of Pyruvate Reversible via Proton Symport
   H+ [extracellular space] + Pyruvate [extracellular space] <-> H+ [cytosol] + Pyruvate [cytosol]

8. R acetoin diffusion
   (R)-Acetoin [extracellular space] <-> (R)-Acetoin [cytosol]

9. acetate transporter
   Acetate [extracellular space] <-> Acetate [cytosol]

10. Adenosine Transport Cnt3
   Adenosine [extracellular space] + H+ [extracellular space] <-> Adenosine [cytosol] + H+ [cytosol]
   Genes: g.30368.CDS.1784

11. Adenosylcobalamin transport via ABC system
   Adenosylcobalamin [extracellular space] + ATP [cytosol] + H2O [cytosol] -> Adenosylcobalamin [cytosol] + ADP [cytosol] + H+ [cytosol] + phosphate [cytosol]
   Genes: 1158612.4.3025_56.peg or 1158612.4.3026_54.peg or 1158612.4.3027_55.peg

12. L-alanyl-L-aspartate transport via ABC system
   L-alanyl-L-aspartate [extracellular space] + ATP [cytosol] + H2O [cytosol] -> ADP [cytosol] + L-alanyl-L-aspartate [cytosol] + H+ [cytosol] + phosphate [cytosol]
   Genes: (g.30368.CDS.1132 or g.30368.CDS.2249) or (g.30368.CDS.2129 or g.30368.CDS.1788) or (g.30368.CDS.1393 or g.30368.CDS.2490) or (g.30368.CDS.1733 or g.30368.CDS.1854 or g.30368.CDS.2322 or g.30368.CDS.2134 or g.30368.CDS.1954 or g.30368.CDS.1632 or g.30368.CDS.2210 or g.30368.CDS.2124 or g.30368.CDS.2168 or g.30368.CDS.2131)

13. L-alanyl-L-glutamine transport via ABC system
   L-alanyl-L-glutamine [extracellular space] + ATP [cytosol] + H2O [cytosol] -> ADP [cytosol] + L-alanyl-L-glutamine [cytosol] + H+ [cytosol] + phosphate [cytosol]
   Genes: (g.30368.CDS.2249 or g.30368.CDS.1132) or (g.30368.CDS.2129 or g.30368.CDS.1788) or (g.30368.CDS.2490 or g.30368.CDS.1393) or (g.30368.CDS.2168 or g.30368.CDS.2124 or g.30368.CDS.2131 or g.30368.CDS.2134 or g.30368.CDS.1854 or g.30368.CDS.2322 or g.30368.CDS.1733 or g.30368.CDS.2210 or g.30368.CDS.1632 or g.30368.CDS.1954)

14. L-alanyl-L-glutamate transport via ABC system
   L-alanyl-L-glutamate [extracellular space] + ATP [cytosol] + H2O [cytosol] -> ADP [cytosol] + L-alanyl-L-glutamate [cytosol] + H+ [cytosol] + phosphate [cytosol]
   Genes: (g.30368.CDS.2249 or g.30368.CDS.1132) or (g.30368.CDS.1788 or g.30368.CDS.2129) or (g.30368.CDS.1393 or g.30368.CDS.2490) or (g.30368.CDS.2210 or g.30368.CDS.1954 or g.30368.CDS.1632 or g.30368.CDS.2134 or g.30368.CDS.1854 or g.30368.CDS.2322 or g.30368.CDS.1733 or g.30368.CDS.2131 or g.30368.CDS.2168 or g.30368.CDS.2124)

15. L-alanylglycine transport via ABC system
   L-alanylglycine [extracellular space] + ATP [cytosol] + H2O [cytosol] -> ADP [cytosol] + L-alanylglycine [cytosol] + H+ [cytosol] + phosphate [cytosol]
   Genes: (g.30368.CDS.1132 or g.30368.CDS.2249) or (g.30368.CDS.2129 or g.30368.CDS.1788) or (g.30368.CDS.1393 or g.30368.CDS.2490) or (g.30368.CDS.2322 or g.30368.CDS.1854 or g.30368.CDS.2134 or g.30368.CDS.1733 or g.30368.CDS.2210 or g.30368.CDS.1954 or g.30368.CDS.1632 or g.30368.CDS.2168 or g.30368.CDS.2124 or g.30368.CDS.2131)

16. L-alanyl-L-histidine transport via ABC system
   L-alanyl-L-histidine [extracellular space] + ATP [cytosol] + H2O [cytosol] -> ADP [cytosol] + L-alanyl-L-histidine [cytosol] + H+ [cytosol] + phosphate [cytosol]
   Genes: (g.30368.CDS.2249 or g.30368.CDS.1132) or (g.30368.CDS.2129 or g.30368.CDS.1788) or (g.30368.CDS.2490 or g.30368.CDS.1393) or (g.30368.CDS.1733 or g.30368.CDS.2322 or g.30368.CDS.1854 or g.30368.CDS.2134 or g.30368.CDS.1954 or g.30368.CDS.1632 or g.30368.CDS.2210 or g.30368.CDS.2124 or g.30368.CDS.2168 or g.30368.CDS.2131)

17. L-alanyl-L-leucine transport via ABC system
   L-alanyl-L-leucine [extracellular space] + ATP [cytosol] + H2O [cytosol] -> ADP [cytosol] + L-alanyl-L-leucine [cytosol] + H+ [cytosol] + phosphate [cytosol]
   Genes: (g.30368.CDS.2249 or g.30368.CDS.1132) or (g.30368.CDS.2129 or g.30368.CDS.1788) or (g.30368.CDS.2490 or g.30368.CDS.1393) or (g.30368.CDS.1954 or g.30368.CDS.1632 or g.30368.CDS.2210 or g.30368.CDS.1733 or g.30368.CDS.2134 or g.30368.CDS.1854 or g.30368.CDS.2322 or g.30368.CDS.2131 or g.30368.CDS.2124 or g.30368.CDS.2168)

18. L-alanyl-L-threonine transport via ABC system
   L-alanyl-L-threonine [extracellular space] + ATP [cytosol] + H2O [cytosol] -> ADP [cytosol] + L-alanyl-L-threonine [cytosol] + H+ [cytosol] + phosphate [cytosol]
   Genes: (g.30368.CDS.1132 or g.30368.CDS.2249) or (g.30368.CDS.2129 or g.30368.CDS.1788) or (g.30368.CDS.2490 or g.30368.CDS.1393) or (g.30368.CDS.2124 or g.30368.CDS.2168 or g.30368.CDS.2131 or g.30368.CDS.1733 or g.30368.CDS.2322 or g.30368.CDS.1854 or g.30368.CDS.2134 or g.30368.CDS.1954 or g.30368.CDS.1632 or g.30368.CDS.2210)

19. Allatoin transport in via proton symport
   Allantoin [extracellular space] + H+ [extracellular space] <-> Allantoin [cytosol] + H+ [cytosol]
   Genes: g.30368.CDS.771 or g.30368.CDS.2116

20. arbutin transport via PEP:Pyr PTS
   Arbutin [extracellular space] + Phosphoenolpyruvate [cytosol] -> Arbutin 6-phosphate [cytosol] + Pyruvate [cytosol]
   Genes: unknown gene and (g.30368.CDS.2952 or g.30368.CDS.2158 or g.30368.CDS.2914 or g.30368.CDS.1945 or g.30368.CDS.3160 or g.30368.CDS.819 or g.30368.CDS.1538) and g.30368.CDS.973 and (g.30368.CDS.3160 or g.30368.CDS.819 or g.30368.CDS.1538 or g.30368.CDS.2952 or g.30368.CDS.2158 or g.30368.CDS.2914 or g.30368.CDS.1945) and (g.30368.CDS.1538 or g.30368.CDS.819 or g.30368.CDS.3160 or g.30368.CDS.2914 or g.30368.CDS.1945 or g.30368.CDS.2158 or g.30368.CDS.2952)

21. L-arabinose transport via ABC system, EC 3.6.3.17
   L-arabinose [extracellular space] + ATP [cytosol] + H2O [cytosol] -> ADP [cytosol] + L-arabinose [cytosol] + H+ [cytosol] + phosphate [cytosol]
   Genes: (g.30368.CDS.2875 and g.30368.CDS.2543 and g.30368.CDS.2405) or g.30368.CDS.1578

22. arsenobetaine transport in via ABC system
   Arsenobetaine [extracellular space] + ATP [cytosol] + H2O [cytosol] -> ADP [cytosol] + Arsenobetaine [cytosol] + H+ [cytosol] + phosphate [cytosol]
   Genes: g.30368.CDS.313 and g.30368.CDS.313 and g.30368.CDS.482

23. L-asparagine reversible transport via proton symport
   L-asparagine [extracellular space] + H+ [extracellular space] <-> L-asparagine [cytosol] + H+ [cytosol]

24. Biotin transport via ABC system
   ATP [cytosol] + Biotin [extracellular space] + H2O [cytosol] -> ADP [cytosol] + Biotin [cytosol] + H+ [cytosol] + phosphate [cytosol]
   Genes: 1158612.4.259_16.peg

25. Calcium transport via proton antiport, irreversible
   calcium(2+) [extracellular space] + H+ [cytosol] -> calcium(2+) [cytosol] + H+ [extracellular space]

26. Cob(1)alamin transport via ABC system, EC 3.6.3.33
   ATP [cytosol] + Cob(I)alamin [extracellular space] + H2O [cytosol] -> ADP [cytosol] + Cob(I)alamin [cytosol] + H+ [cytosol] + phosphate [cytosol]
   Genes: g.30368.CDS.3036 and unknown gene and g.30368.CDS.3063 and g.30368.CDS.3139

27. Cob(II)alamin transport via ABC system
   ATP [cytosol] + Cob(II)alamin [extracellular space] + H2O [cytosol] -> ADP [cytosol] + Cob(II)alamin [cytosol] + H+ [cytosol] + phosphate [cytosol]
   Genes: g.30368.CDS.3036 and g.30368.CDS.3139 and g.30368.CDS.3063

28. cadmium transport out via ABC system, EC 3.6.3.3, 3.6.3.46
   ATP [cytosol] + Cadmium [cytosol] + H2O [cytosol] -> ADP [cytosol] + Cadmium [extracellular space] + H+ [cytosol] + phosphate [cytosol]
   Genes: g.30368.CDS.2775 or g.30368.CDS.564 or g.30368.CDS.2965 or g.30368.CDS.343 or g.30368.CDS.571

29. cellobiose transport via PEPPyr PTS
   cellobiose [extracellular space] + Phosphoenolpyruvate [cytosol] -> 6-Phospho-beta-D-glucosyl-(1,4)-D-glucose [cytosol] + Pyruvate [cytosol]
   Genes: ((g.30368.CDS.3072 or g.30368.CDS.3083 or g.30368.CDS.1809 or g.30368.CDS.530 or g.30368.CDS.1792 or g.30368.CDS.1124 or g.30368.CDS.2739 or g.30368.CDS.65 or g.30368.CDS.3097 or g.30368.CDS.3245 or g.30368.CDS.1852 or g.30368.CDS.3044 or g.30368.CDS.1204 or g.30368.CDS.1429 or g.30368.CDS.2033 or g.30368.CDS.2385 or g.30368.CDS.1948) and (g.30368.CDS.71 or g.30368.CDS.1627 or g.30368.CDS.1302)) or (g.30368.CDS.1671 or g.30368.CDS.3009 or g.30368.CDS.1517 or g.30368.CDS.421 or g.30368.CDS.3211 or g.30368.CDS.1166)

30. L-cysteinylglycine transport via ABC system
   ATP [cytosol] + L-cysteinylglycine [extracellular space] + H2O [cytosol] -> ADP [cytosol] + L-cysteinylglycine [cytosol] + H+ [cytosol] + phosphate [cytosol]
   Genes: (g.30368.CDS.2249 or g.30368.CDS.1132) or (g.30368.CDS.1788 or g.30368.CDS.2129) or (g.30368.CDS.1393 or g.30368.CDS.2490) or (g.30368.CDS.1733 or g.30368.CDS.1854 or g.30368.CDS.2322 or g.30368.CDS.2134 or g.30368.CDS.1954 or g.30368.CDS.1632 or g.30368.CDS.2210 or g.30368.CDS.2124 or g.30368.CDS.2168 or g.30368.CDS.2131)

31. choline transport via ABC system
   ATP [cytosol] + Choline [extracellular space] + H2O [cytosol] -> ADP [cytosol] + Choline [cytosol] + H+ [cytosol] + phosphate [cytosol]
   Genes: g.30368.CDS.1307 and g.30368.CDS.1659 and g.30368.CDS.1080 and g.30368.CDS.1389

32. choline transport via proton symport, reversible
   Choline [extracellular space] + H+ [extracellular space] <-> Choline [cytosol] + H+ [cytosol]

33. Choline ABC transport
   ATP [cytosol] + Choline sulfate [extracellular space] + H2O [cytosol] -> ADP [cytosol] + Choline sulfate [cytosol] + H+ [cytosol] + phosphate [cytosol]
   Genes: g.30368.CDS.1659 and g.30368.CDS.1307 and g.30368.CDS.1080 and g.30368.CDS.1389

34. CO2 Transporter via Diffusion
   CO2 [extracellular space] <-> CO2 [cytosol]

35. cobalt transport in/out via permease (no H+)
   Co2+ [cytosol] <-> Co2+ [extracellular space]
   Genes: g.30368.CDS.1183

36. L-carnitine transport via ABC system
   ATP [cytosol] + L-Carnitine [extracellular space] + H2O [cytosol] -> ADP [cytosol] + L-Carnitine [cytosol] + H+ [cytosol] + phosphate [cytosol]
   Genes: g.30368.CDS.1389 and g.30368.CDS.1080 and g.30368.CDS.1307 and g.30368.CDS.1659

37. cytosine transport in via proton symport
   cytosine [extracellular space] + H+ [extracellular space] -> cytosine [cytosol] + H+ [cytosol]

38. Crotono-betaine ABC transport
   ATP [cytosol] + crotonobetaine [extracellular space] + H2O [cytosol] -> ADP [cytosol] + crotonobetaine [cytosol] + H+ [cytosol] + phosphate [cytosol]
   Genes: g.30368.CDS.482 and g.30368.CDS.313 and g.30368.CDS.313

39. Cytidine Transport in via Proton Symport, Reversible
   Cytidine [extracellular space] + H+ [extracellular space] <-> Cytidine [cytosol] + H+ [cytosol]
   Genes: g.30368.CDS.1784

40. deoxyadenosine transport in via proton symport reversible
   2-deoxyadenosine [extracellular space] + H+ [extracellular space] <-> 2-deoxyadenosine [cytosol] + H+ [cytosol]
   Genes: g.30368.CDS.1784 and unknown gene

41. deoxycytidine transport in via proton symport reversible
   Deoxycytidine [extracellular space] + H+ [extracellular space] <-> Deoxycytidine [cytosol] + H+ [cytosol]
   Genes: g.30368.CDS.1784

42. Dextrin uptake via ABC transporter
   ATP [cytosol] + Dextrin [extracellular space] + H2O [cytosol] -> ADP [cytosol] + Dextrin [cytosol] + H+ [cytosol] + phosphate [cytosol]

43. Gemcitabine (2,2-difluorodeoxycytidine) Purine nucleoside ABC transporter
   ATP [cytosol] + Gemcitabine [extracellular space] + H2O [cytosol] -> ADP [cytosol] + Gemcitabine [cytosol] + H+ [cytosol] + phosphate [cytosol]

44. 2,2-Difluorodeoxyuridine export
   2,2-Difluorodeoxyuridine [cytosol] -> 2,2-Difluorodeoxyuridine [extracellular space]

45. deoxyguanosine transport in via proton symport
   Deoxyguanosine [extracellular space] + H+ [extracellular space] -> Deoxyguanosine [cytosol] + H+ [cytosol]
   Genes: g.30368.CDS.1784

46. deoxyinosine transport in via proton symport
   Deoxyinosine [extracellular space] + H+ [extracellular space] -> Deoxyinosine [cytosol] + H+ [cytosol]
   Genes: g.30368.CDS.1784

47. L-Dopa/Dopamine antiport
   L-dopa [extracellular space] + Dopamine [cytosol] <-> L-dopa [cytosol] + Dopamine [extracellular space]
   Genes: 1158612.4.1809.peg

48. L-Dopa/Dopamine antiport via Na+ and proton
   L-dopa [extracellular space] + Dopamine [cytosol] + H+ [cytosol] + Sodium [extracellular space] <-> L-dopa [cytosol] + Dopamine [extracellular space] + H+ [extracellular space] + Sodium [cytosol]
   Genes: 1158612.4.1811.peg

49. deoxyuridine transport in via proton symport
   Deoxyuridine [extracellular space] + H+ [extracellular space] -> Deoxyuridine [cytosol] + H+ [cytosol]
   Genes: g.30368.CDS.1784

50. ethanol reversible transport via proton symport
   Ethanol [extracellular space] + H+ [extracellular space] <-> Ethanol [cytosol] + H+ [cytosol]

51. Fucose 1-phosphate transport via phosphate antiport
   L-Fucose 1-phosphate [extracellular space] + 2 phosphate [cytosol] <-> L-Fucose 1-phosphate [cytosol] + 2 phosphate [extracellular space]
   Genes: g.30368.CDS.1539

52. 5-fluorocytosine transport via Faciliated Diffusion
   5-Fluorocytosine [extracellular space] <-> 5-Fluorocytosine [cytosol]

53. iron (II) transport via ABC system
   ATP [cytosol] + Fe2+ [extracellular space] + H2O [cytosol] -> ADP [cytosol] + Fe2+ [cytosol] + H+ [cytosol] + phosphate [cytosol]
   Genes: g.30368.CDS.3132

54. iron (III) transport via ABC system, EC 3.6.3.30
   ATP [cytosol] + Fe3+ [extracellular space] + H2O [cytosol] -> ADP [cytosol] + Fe3+ [cytosol] + H+ [cytosol] + phosphate [cytosol]

55. Ferrichrome transport via ABC module
   ATP [cytosol] + Ferrichrome [extracellular space] + H2O [cytosol] -> ADP [cytosol] + Ferrichrome [cytosol] + H+ [cytosol] + phosphate [cytosol]
   Genes: (g.30368.CDS.2511 or g.30368.CDS.2043) and g.30368.CDS.2973 and g.30368.CDS.2307

56. formate transport via diffusion
   Formate [extracellular space] <-> Formate [cytosol]

57. D-fructose transport via PEP:Pyr PTS
   D-Fructose [extracellular space] + Phosphoenolpyruvate [cytosol] -> D-Fructose 1-phosphate [cytosol] + Pyruvate [cytosol]
   Genes: g.30368.CDS.122 and g.30368.CDS.122 and unknown gene and g.30368.CDS.122 and g.30368.CDS.973

58. Glucose-6-phosphate transport via phosphate antiport
   D-Glucose 6-phosphate [extracellular space] + 2 phosphate [cytosol] -> D-Glucose 6-phosphate [cytosol] + 2 phosphate [extracellular space]
   Genes: g.30368.CDS.1539

59. Galactitol transport via PEP:Pyr PTS
   galactitol [extracellular space] + Phosphoenolpyruvate [cytosol] -> Galactitol 1-phosphate [cytosol] + Pyruvate [cytosol]
   Genes: g.30368.CDS.973 and unknown gene and g.30368.CDS.2273 and g.30368.CDS.2165 and g.30368.CDS.2377

60. D-glucosamine transport via PEP:Pyr PTS
   D-Glucosamine [extracellular space] + Phosphoenolpyruvate [cytosol] -> D-Glucosamine 6-phosphate [cytosol] + Pyruvate [cytosol]
   Genes: g.30368.CDS.973 and unknown gene

61. gbbtn[c] ABC transport
   ATP [cytosol] + gamma-butyrobetaine [extracellular space] + H2O [cytosol] -> ADP [cytosol] + gamma-butyrobetaine [cytosol] + H+ [cytosol] + phosphate [cytosol]
   Genes: g.30368.CDS.313 and g.30368.CDS.482 and g.30368.CDS.313

62. D-glucose transport via ABC system, EC 3.6.3.17
   ATP [cytosol] + D-glucose [extracellular space] + H2O [cytosol] -> ADP [cytosol] + D-glucose [cytosol] + H+ [cytosol] + phosphate [cytosol]
   Genes: (g.30368.CDS.2875 and g.30368.CDS.2405 and g.30368.CDS.2543) or g.30368.CDS.1578

63. D-glucose transport via PEP:Pyr PTS
   D-glucose [extracellular space] + Phosphoenolpyruvate [cytosol] -> D-Glucose 6-phosphate [cytosol] + Pyruvate [cytosol]
   Genes: unknown genes and g.30368.CDS.973 and unknown genes or ((g.30368.CDS.1303 or g.30368.CDS.2142) and (g.30368.CDS.1303 or g.30368.CDS.2142))

64. Glycyl-L-asparagine transport via ABC system
   ATP [cytosol] + Glycyl-L-asparagine [extracellular space] + H2O [cytosol] -> ADP [cytosol] + Glycyl-L-asparagine [cytosol] + H+ [cytosol] + phosphate [cytosol]
   Genes: (g.30368.CDS.2249 or g.30368.CDS.1132) or (g.30368.CDS.2129 or g.30368.CDS.1788) or (g.30368.CDS.1393 or g.30368.CDS.2490) or (g.30368.CDS.2124 or g.30368.CDS.2168 or g.30368.CDS.2131 or g.30368.CDS.1733 or g.30368.CDS.2134 or g.30368.CDS.2322 or g.30368.CDS.1854 or g.30368.CDS.1954 or g.30368.CDS.1632 or g.30368.CDS.2210)

65. Glycyl-L-aspartate transport via ABC system
   ATP [cytosol] + Glycyl-L-aspartate [extracellular space] + H2O [cytosol] -> ADP [cytosol] + Glycyl-L-aspartate [cytosol] + H+ [cytosol] + phosphate [cytosol]
   Genes: (g.30368.CDS.1132 or g.30368.CDS.2249) or (g.30368.CDS.2129 or g.30368.CDS.1788) or (g.30368.CDS.1393 or g.30368.CDS.2490) or (g.30368.CDS.1733 or g.30368.CDS.2322 or g.30368.CDS.1854 or g.30368.CDS.2134 or g.30368.CDS.1632 or g.30368.CDS.1954 or g.30368.CDS.2210 or g.30368.CDS.2124 or g.30368.CDS.2168 or g.30368.CDS.2131)

66. Glycine betaine transport via ABC system
   ATP [cytosol] + glycine betaine [extracellular space] + H2O [cytosol] -> ADP [cytosol] + glycine betaine [cytosol] + H+ [cytosol] + phosphate [cytosol]
   Genes: (g.30368.CDS.313 and g.30368.CDS.313 and g.30368.CDS.482) or g.30368.CDS.2447 or g.30368.CDS.2367 or g.30368.CDS.482

67. Gly-Cys ABC transporter
   ATP [cytosol] + Gly-Cys [extracellular space] + H2O [cytosol] -> ADP [cytosol] + Gly-Cys [cytosol] + H+ [cytosol] + phosphate [cytosol]
   Genes: (g.30368.CDS.1132 or g.30368.CDS.2249) or (g.30368.CDS.1788 or g.30368.CDS.2129) or (g.30368.CDS.2490 or g.30368.CDS.1393) or (g.30368.CDS.1733 or g.30368.CDS.1854 or g.30368.CDS.2322 or g.30368.CDS.2134 or g.30368.CDS.1954 or g.30368.CDS.1632 or g.30368.CDS.2210 or g.30368.CDS.2124 or g.30368.CDS.2168 or g.30368.CDS.2131)

68. Glycerol Transport via Channel
   Glycerol [cytosol] <-> Glycerol [extracellular space]
   Genes: g.30368.CDS.252

69. Glycyl-L-glutamine transport via ABC system
   ATP [cytosol] + Glycyl-L-glutamine [extracellular space] + H2O [cytosol] -> ADP [cytosol] + Glycyl-L-glutamine [cytosol] + H+ [cytosol] + phosphate [cytosol]
   Genes: (g.30368.CDS.2249 or g.30368.CDS.1132) or (g.30368.CDS.1788 or g.30368.CDS.2129) or (g.30368.CDS.1393 or g.30368.CDS.2490) or (g.30368.CDS.2131 or g.30368.CDS.2168 or g.30368.CDS.2124 or g.30368.CDS.2210 or g.30368.CDS.1632 or g.30368.CDS.1954 or g.30368.CDS.1854 or g.30368.CDS.2322 or g.30368.CDS.2134 or g.30368.CDS.1733)

70. Glycyl-L-glutamate transport via ABC system
   ATP [cytosol] + Glycyl-L-glutamate [extracellular space] + H2O [cytosol] -> ADP [cytosol] + Glycyl-L-glutamate [cytosol] + H+ [cytosol] + phosphate [cytosol]
   Genes: (g.30368.CDS.2249 or g.30368.CDS.1132) or (g.30368.CDS.1788 or g.30368.CDS.2129) or (g.30368.CDS.2490 or g.30368.CDS.1393) or (g.30368.CDS.2131 or g.30368.CDS.2124 or g.30368.CDS.2168 or g.30368.CDS.1954 or g.30368.CDS.1632 or g.30368.CDS.2210 or g.30368.CDS.1733 or g.30368.CDS.1854 or g.30368.CDS.2322 or g.30368.CDS.2134)

71. Transport of Glycylleucine by the Apical Pept1 Amino Acid Transporters
   Glycylleucine [extracellular space] + H+ [extracellular space] -> Glycylleucine [cytosol] + H+ [cytosol]
   Genes: (g.30368.CDS.1132 or g.30368.CDS.2249) or (g.30368.CDS.1788 or g.30368.CDS.2129) or (g.30368.CDS.2490 or g.30368.CDS.1393) or (g.30368.CDS.2131 or g.30368.CDS.2124 or g.30368.CDS.2168 or g.30368.CDS.1632 or g.30368.CDS.1954 or g.30368.CDS.2210 or g.30368.CDS.1733 or g.30368.CDS.2322 or g.30368.CDS.1854 or g.30368.CDS.2134)

72. Glycyl-L-methionine transport via ABC system
   ATP [cytosol] + Glycyl-L-methionine [extracellular space] + H2O [cytosol] -> ADP [cytosol] + Glycyl-L-methionine [cytosol] + H+ [cytosol] + phosphate [cytosol]
   Genes: (g.30368.CDS.2249 or g.30368.CDS.1132) or (g.30368.CDS.1788 or g.30368.CDS.2129) or (g.30368.CDS.1393 or g.30368.CDS.2490) or (g.30368.CDS.1954 or g.30368.CDS.1632 or g.30368.CDS.2210 or g.30368.CDS.1733 or g.30368.CDS.2322 or g.30368.CDS.1854 or g.30368.CDS.2134 or g.30368.CDS.2131 or g.30368.CDS.2124 or g.30368.CDS.2168)

73. Glycyl-L-phenylalanine transport via ABC system
   ATP [cytosol] + Glycylphenylalanine [extracellular space] + H2O [cytosol] -> ADP [cytosol] + Glycylphenylalanine [cytosol] + H+ [cytosol] + phosphate [cytosol]
   Genes: (g.30368.CDS.2249 or g.30368.CDS.1132) or (g.30368.CDS.1788 or g.30368.CDS.2129) or (g.30368.CDS.1393 or g.30368.CDS.2490) or (g.30368.CDS.1632 or g.30368.CDS.1954 or g.30368.CDS.2210 or g.30368.CDS.1733 or g.30368.CDS.2322 or g.30368.CDS.1854 or g.30368.CDS.2134 or g.30368.CDS.2131 or g.30368.CDS.2124 or g.30368.CDS.2168)